AGORA2 Gabonia massiliensis DSM 100571: Urea cycle
Organism: Gabonia massiliensis DSM 100571
4 reactions and 6 genes.
Reactions are grouped by the subsystem they have in other AGORA2 strains.

1. N-acetylglutamate synthase, EC 2.3.1.1
   Acetyl-CoA + L-glutamate => N-acetyl-L-glutamate(2-) + CoA + H+  (cytoplasm)
   Genes: BN2628_RS06510 or BN2628_RS09805 or BN2628_RS03320 or BN2628_RS16780

2. N-acetyl-g-glutamyl-phosphate reductase, EC 1.2.1.38
   2-acetamido-5-oxopentanoate + NADP+ + phosphate <=> N-acetyl-L-gamma-glutamyl phosphate(3-) + H+ + NADPH  (cytoplasm)
   Genes: BN2628_RS00255

3. Arginase, EC 3.5.3.1
   L-arginine + H2O => Ornithine + Urea  (cytoplasm)
   Genes: BN2628_RS09010

4. L-Glutamate 5-Semialdehyde Dehydratase (Spontaneous)
   L-Glutamate 5-semialdehyde => 1-Pyrroline-5-carboxylate + H2O + H+  (cytoplasm)

Genes: BN2628_RS06510, BN2628_RS09805, BN2628_RS03320, BN2628_RS16780, BN2628_RS00255, BN2628_RS09010